# DNA damage response > DNA repair polymerase activities > DNA polymerase eta (POLH)

Organism: Triticum dicoccoides
Source: MapMan bin assignment (PLAZA 5.0)

Genes assigned to this bin (2):
- LOC119269042 (DNA polymerase eta-like)
- LOC119277038 (DNA polymerase eta-like)

Identifier: 14.2.1
Parent bin: DNA damage response > DNA repair polymerase activities
